dTMP de novo biosynthesis (mitochondrial)

Organism: Calotropis gigantea
Source: CgiganteaCyc enzyme list, placed on PMN pathways by enzyme name (computationally predicted pathway/genome database)

Reaction steps:
1. a 7,8-dihydrofolate + NADPH + H+ => a tetrahydrofolate + NADP+ (EC 1.5.1.3; DIHYDROFOLATEREDUCT-RXN)
   enzyme: dihydrofolate reductase, encoded by CAL_G003419
   follows step 3
2. L-serine + a tetrahydrofolate <=> glycine + a 5,10-methylenetetrahydrofolate + H2O (EC 2.1.2.1; GLYOHMETRANS-RXN)
   enzyme: 5,10-methylenetetrahydrofolate:glycine hydroxymethyltransferase, encoded by CAL_G018213, CAL_G013514, CAL_G005973, CAL_G007952, CAL_G006615, CAL_G010717
3. a 5,10-methylenetetrahydrofolate + dUMP => dTMP + a 7,8-dihydrofolate (EC 2.1.1.45; THYMIDYLATESYN-RXN)
   enzyme: thymidylate synthase, encoded by CAL_G003419

Genes (7): CAL_G003419, CAL_G018213, CAL_G013514, CAL_G005973, CAL_G007952, CAL_G006615, CAL_G010717

Identifier: PWY66-385
Pathway class: Nucleoside and Nucleotide Biosynthesis
Evidence in the reference record: computational
